EMBL GEMs Pediococcus inopinatus DSM 20285: Purine metabolism
Organism: Pediococcus inopinatus DSM 20285
5 reactions and 1 gene.
The model file names no subsystems; reactions are grouped by the subsystem or pathway that their identifiers have in BiGG, VMH, KEGG or MetaCyc, so a group may be only a fragment of its pathway.

reaction | equation | compartment | EC | gene rule | PMID
AICART2 | 5-Amino-1-(5-Phospho-D-ribosyl)imidazole-4-carboxamide + ATP + Formate → ADP + 5-Formamido-1-(5-phospho-D-ribosyl)imidazole-4-carboxamide + Phosphate | cytosol | 6.3.4.23 | - | -
Allantoin transport in via proton symport | Allantoin [extracellular space] + H+ [extracellular space] ⇌ Allantoin [cytosol] + H+ [cytosol] | several | - | - | -
Deoxyadenosine kinase | ATP + Deoxyadenosine → ADP + DAMP + H+ | cytosol | 2.7.1.76 | WP_057771839.1 | -
Gnnuc | Guanosine + H2O → Guanine + D-Ribose | cytosol | 3.2.2.8 | - | -
Nucleoside diphosphate kinase  ATPIDP | ATP + IDP → ADP + ITP | cytosol | 2.7.4.6 | - | -